One subsystem of EMBL GEMs Clostridium acidisoli DSM 12555, a genome-scale metabolic model of Clostridium acidisoli DSM 12555: 6 reactions and 9 genes.
The model file names no subsystems; reactions are grouped by the subsystem or pathway that their identifiers have in BiGG, VMH, KEGG or MetaCyc, so a group may be only a fragment of its pathway.

1. Methylglyoxal synthase, EC 4.2.3.3
   Dihydroxyacetone phosphate => Methylglyoxal + Phosphate  (cytosol)
   Genes: WP_084115644.1 or WP_084116197.1 (can also be spontaneous)

2. Aldose reductase (methylglyoxal), EC 1.1.1.-
   H+ + Methylglyoxal + NADPH => Acetol + NADP+  (cytosol)
   Genes: WP_084115073.1

3. D-Lactaldehyde:NAD+ 1-oxidoreductase, EC 1.1.1.79
   H+ + Methylglyoxal + NADH => D-Lactaldehyde + NAD+  (cytosol)
   Genes: WP_084117886.1

4. Lacaldehyde reductase (R-propane-1,2-diol forming), EC 1.1.1.77
   H+ + D-Lactaldehyde + NADH <=> (R)-Propane-1,2-diol + NAD+  (cytosol)
   Genes: WP_084116824.1

5. Lactoylglutathione lyase, EC 4.4.1.5
   Reduced glutathione + Methylglyoxal => (R)-S-Lactoylglutathione  (cytosol)
   Genes: WP_084116064.1

6. Hydroxyacylglutathione hydrolase, EC 3.1.2.6
   H2O + (R)-S-Lactoylglutathione => Reduced glutathione + H+ + D-Lactate  (cytosol)
   Genes: WP_084113325.1 or WP_084114721.1 or WP_084116338.1

Genes: WP_084115073.1, WP_084113325.1, WP_084114721.1, WP_084116338.1, WP_084117886.1, WP_084116824.1, WP_084116064.1, WP_084115644.1, WP_084116197.1

Subsystem: Methylglyoxal Metabolism